Organism: Actinoalloteichus hoggarensis. Proteins placed by automatic annotation (unreviewed entries).

Sub-pathway: L-valine from pyruvate
Step 1 of 4: acetolactate synthase (EC 2.2.1.6). Genes: ilvB1 (AHOG_23840, A0A221W9G0), ilvH (AHOG_23835, A0A221W9S6)
  2 pyruvate + H(+) = (2S)-2-acetolactate + CO2 [RHEA:25249]
Step 2 of 4: ketol-acid reductoisomerase (NADP(+)) (EC 1.1.1.86); ketol-acid reductoisomerase [NAD(P)(+)] (EC 1.1.1.383). Genes: ilvC (AHOG_23830, A0A221W8P0)
  (2R)-2,3-dihydroxy-3-methylbutanoate + NADP(+) = (2S)-2-acetolactate + NADPH + H(+) [RHEA:22068]
  (2R,3R)-2,3-dihydroxy-3-methylpentanoate + NADP(+) = (S)-2-ethyl-2-hydroxy-3-oxobutanoate + NADPH + H(+) [RHEA:13493]
Step 3 of 4: dihydroxy-acid dehydratase (EC 4.2.1.9). Genes: ilvD (AHOG_23850, A0A221W9U3)
  (2R,3R)-2,3-dihydroxy-3-methylpentanoate = (S)-3-methyl-2-oxopentanoate + H2O [RHEA:27694]
  (2R)-2,3-dihydroxy-3-methylbutanoate = 3-methyl-2-oxobutanoate + H2O [RHEA:24809]
Step 4 of 4: branched-chain-amino-acid transaminase (EC 2.6.1.42). Genes: ilvE (AHOG_22975, A0A221W8H8)
  L-leucine + 2-oxoglutarate = 4-methyl-2-oxopentanoate + L-glutamate [RHEA:18321]
  L-valine + 2-oxoglutarate = 3-methyl-2-oxobutanoate + L-glutamate [RHEA:24813]
  L-isoleucine + 2-oxoglutarate = (S)-3-methyl-2-oxopentanoate + L-glutamate [RHEA:24801]

Pathway: L-valine biosynthesis (amino-acid biosynthesis) in Actinoalloteichus hoggarensis.
